(R)-mevalonate degradation in Streptococcus vicugnae

Class: Metabolic intermediate metabolism. Proteins placed by automatic annotation (unreviewed entries).

Sub-pathway: (S)-3-hydroxy-3-methylglutaryl-CoA from (R)-mevalonate
Step 1 of 1: hydroxymethylglutaryl-CoA reductase (EC 1.1.1.88). Genes: E0E04_04070 (A0A4R5G567)
  (R)-mevalonate + 2 NAD(+) + CoA = (3S)-3-hydroxy-3-methylglutaryl-CoA + 2 NADH + 2 H(+) [RHEA:14833]
